A KEGG organism pathway
Organism: Rapeseed phyllody phytoplasma (Prokaryotes > Bacteria > Mycoplasmatota > Phytoplasma)
Projected from a reference pathway through KEGG orthologs, so not all of it need apply to this organism.
Only part of this genome's gene assignments is listed here.

Reaction sequence 1 (genes listed for only part of it)
(1) D-Ribulose 5-phosphate + Formaldehyde => D-arabino-Hex-3-ulose 6-phosphate. Reaction R05338.
(2) D-arabino-Hex-3-ulose 6-phosphate => D-Fructose 6-phosphate. Reaction R05339.
(3) D-Fructose 6-phosphate => D-Fructose 1,6-bisphosphate. ATP + D-Fructose 6-phosphate <=> ADP + D-Fructose 1,6-bisphosphate (R00756, EC 2.7.1.11). Catalysed by 6-phosphofructokinase 1: pfkA (RP166_4690).
(4) D-Fructose 1,6-bisphosphate <=> D-Glyceraldehyde 3-phosphate. D-Fructose 1,6-bisphosphate <=> Glycerone phosphate + D-Glyceraldehyde 3-phosphate (R01068, EC 4.1.2.13). Catalysed by fructose-bisphosphate aldolase, class II: fbaA (RP166_3550).

Further reactions
* Glycine => L-Serine. 5,10-Methylenetetrahydrofolate + Glycine + H2O <=> Tetrahydrofolate + L-Serine (R00945, EC 2.1.2.1). Catalysed by glycine hydroxymethyltransferase: glyA (RP166_3660).
* 2-Phospho-D-glycerate <=> Phosphoenolpyruvate. 2-Phospho-D-glycerate <=> Phosphoenolpyruvate + H2O (R00658, EC 4.2.1.11). Catalysed by enolase 1/2/3: eno (RP166_4720).
* Acetate <=> Acetyl phosphate. ATP + Acetate <=> ADP + Acetyl phosphate (R00315, EC 2.7.2.1). Catalysed by acetate kinase: ackA (RP166_3420).
* L-Serine => 5,10-Methylenetetrahydromethanopterin. L-Serine + 5,6,7,8-Tetrahydromethanopterin <=> 5,10-Methylenetetrahydromethanopterin + Glycine + H2O (R09099, EC 2.1.2.1). Catalysed by glycine hydroxymethyltransferase: glyA.
* 2-Phospho-D-glycerate <=> 3-Phospho-D-glycerate (R01518, EC 5.4.2.12). Catalysed by 2,3-bisphosphoglycerate-independent phosphoglycerate mutase: gpmI (RP166_4730).

Name of this pathway: Methane metabolism - Rapeseed phyllody phytoplasma
KEGG pathway rphy00680
Class: Metabolism > Energy metabolism
